Organism: Methylobacterium currus. Proteins placed by automatic annotation (unreviewed entries).

Sub-pathway: 5-phospho-alpha-D-ribose 1-diphosphate from D-ribose 5-phosphate (route I)
Step 1 of 1: ribose-phosphate diphosphokinase (EC 2.7.6.1). Genes: prs (DA075_22460, A0A2R4WP64)
  D-ribose 5-phosphate + ATP = 5-phospho-alpha-D-ribose 1-diphosphate + AMP + H(+) [RHEA:15609]

Sub-pathway: 5-phospho-alpha-D-ribose 1-diphosphate from D-ribose 5-phosphate (route II)
Step 3 of 3: ribose 1,5-bisphosphate phosphokinase (EC 2.7.4.23). Genes: phnN (DA075_04635, A0A2R4WFM0)
  alpha-D-ribose 1,5-bisphosphate + ATP = 5-phospho-alpha-D-ribose 1-diphosphate + ADP [RHEA:20109]

Not placed at a step:
Member: phosphopentomutase (EC 5.4.2.7). Genes: deoB (DA075_23175, A0A2R4WPE9)
  2-deoxy-alpha-D-ribose 1-phosphate = 2-deoxy-D-ribose 5-phosphate [RHEA:27658]
  alpha-D-ribose 1-phosphate = D-ribose 5-phosphate [RHEA:18793]

Pathway: 5-phospho-alpha-D-ribose 1-diphosphate biosynthesis (metabolic intermediate biosynthesis) in Methylobacterium currus.
